Organism: Beta vulgaris subsp. vulgaris
Source: MapMan bin assignment (MapMan store resource 534)

Genes assigned to this bin (2):
- bv2_031750_rqdc
- bv2_031760_uxrn

MapMan bin: Protein biosynthesis > ribosome biogenesis > large ribosomal subunit (LSU) > LSU proteome > component eL37
Identifier: 17.1.2.1.39
Parent bin: Protein biosynthesis > ribosome biogenesis > large ribosomal subunit (LSU) > LSU proteome
